# Inositol phosphate metabolism - Sideroxydans lithotrophicus
KEGG pathway slt00562
Organism: Sideroxydans lithotrophicus (Prokaryotes > Bacteria > Betaproteobacteria > Sideroxydans)
Derived from the reference map by orthology, which does not show that the pathway is active here.
Class: Metabolism > Carbohydrate metabolism

[Reactions]
* 1D-myo-Inositol 3-phosphate => myo-Inositol. 1D-myo-Inositol 3-phosphate + H2O <=> myo-Inositol + Orthophosphate (R01187, EC 3.1.3.25). Catalysed by myo-inositol-1(or 4)-monophosphatase: Slit_2259.
* Inositol 1-phosphate => myo-Inositol. Inositol 1-phosphate + H2O <=> myo-Inositol + Orthophosphate (R01185, EC 3.1.3.25). Catalysed by myo-inositol-1(or 4)-monophosphatase: Slit_2259.
* Glycerone phosphate => D-Glyceraldehyde 3-phosphate. D-Glyceraldehyde 3-phosphate <=> Glycerone phosphate (R01015, EC 5.3.1.1). Catalysed by triosephosphate isomerase (TIM): Slit_1068.
* myo-Inositol 4-phosphate => myo-Inositol. myo-Inositol 4-phosphate + H2O <=> myo-Inositol + Orthophosphate (R01186, EC 3.1.3.25). Catalysed by myo-inositol-1(or 4)-monophosphatase: Slit_2259.

[Other genes on the map]
* Slit_2927: phosphoesterase [K21302; EC 3.1.3.64]
